Reactions with no subsystem in Candidatus Soleaferrea massiliensis AP7
Subsystem of AGORA2 Candidatus Soleaferrea massiliensis AP7, a genome-scale metabolic model of Candidatus Soleaferrea massiliensis AP7, version 2.01. It holds 7 reactions and 4 genes.

reaction | equation | compartment | EC | gene rule | PMID
ATP synthase (four protons for one ATP) | ADP [cytosol] + 4 H+ [extracellular space] + phosphate [cytosol] => ATP [cytosol] + H2O [cytosol] + 3 H+ [cytosol] | several | 3.6.3.14 | - | -
NADH dehydrogenase (menaquinone-8 & 0 protons) | H+ + Menaquinone 8 + NADH => Menaquinol 8 + NAD+ | cytosol | 1.6.5.3 | BN348_RS03850 | -
NADH dehydrogenase (ubiquinone-8 ) | H+ + NADH + Ubiquinone-8 => NAD+ + Ubiquinol-8 | cytosol | 1.6.5.3 | BN348_RS03850 | -
NADH dehydrogenase (demethylmenaquinone-8 & 0 protons) | 2-Demethylmenaquinone 8 + H+ + NADH => 2-Demethylmenaquinol 8 + NAD+ | cytosol | 1.6.5.3 | BN348_RS03850 | -
nitrite Reductase (NADH) | 5 H+ + 3 NADH + Nitrite => 2 H2O + 3 NAD+ + Ammonium | cytosol | 1.7.1.15 | (BN348_RS04545 or BN348_RS02365) or BN348_RS04540 | -
Nitrite reductase (NADP) | 5 H+ + 3 NADPH + Nitrite => 2 H2O + 3 NADP+ + Ammonium | cytosol | 1.7.1.4 | (BN348_RS02365 or BN348_RS04545) or BN348_RS04540 | -
bio1 | 0.0030965 10-Formyltetrahydrofolate + 0.0030965 2-Demethylmenaquinone 8 + 0.0030965 5-Methyltetrahydrofolate + 0.0030965 acyl carrier protein + 0.025011 Peptidoglycan polymer (n subunits) + 0.0030965 Adenosylcobalamin + 0.42793 L-alanine + 0.0030965 S-Adenosyl-L-methionine + 0.2467 L-arginine + 0.20083 L-asparagine + 0.20083 L-aspartate + 40.1102 ATP + 0.0030965 calcium(2+) + 0.0030965 Chloride + 0.010648 cardiolipin (tetraoctadecanoyl, n-C18:0) + 0.010648 cardiolipin (14-methyl-hexadecanoyl, anteiso-C17) + 0.010648 cardiolipin (15-methyl-hexadecanoyl, iso-C17) + 0.0030965 CoA + 0.0030965 Co2+ + 0.084104 CTP + 0.0030965 Cu2+ + 0.076147 L-cysteine + 0.014995 dATP + 0.017045 dCTP + 0.017045 dGTP + DNA replication + 0.014995 dTTP + 0.0030965 FAD + 0.0030965 Fe2+ + 0.0030965 Fe3+ + 0.21909 L-glutamine + 0.21909 L-glutamate + 0.50987 Glycine + 0.001806 glycerol teichoic acid (n=45), linked, unsubstituted + 0.001806 glycerol teichoic acid (n=45), linked, D-ala substituted + 0.001806 glycerol teichoic acid (n=45), linked, glucose substituted + 0.0030965 Reduced glutathione + 0.13541 GTP + 35.5403 H2O + 0.079264 L-histidine + 0.2418 L-isoleucine + 0.0030965 potassium + 0.37539 L-leucine + 0.28544 L-lysine + 0.1278 L-methionine + 0.0030965 magnesium + 0.0030965 Mn2+ + 0.0030965 Menaquinone 8 + 0.0030965 NAD+ + 0.0030965 NADP+ + 0.010648 phosphatidylethanolamine (dioctadecanoyl, n-C18:0) + 0.010648 Phosphatidylethanolamine (14-methyl-hexadecanoyl, anteiso-C17) + 0.010648 Phosphatidylethanolamine (15-methyl-hexadecanoyl, iso-C17) + 0.010648 Phosphatidylglycerol (dioctadecanoyl, n-C18:0) + 0.010648 Phosphatidylglycerol (14-methyl-hexadecanoyl, anteiso-C17) + 0.010648 Phosphatidylglycerol (15-methyl-hexadecanoyl, iso-C17) + 0.15452 L-phenylalanine + 0.0030965 Protoheme + 0.18435 L-proline + Protein biosynthesis + 0.0030965 Putrescine + 0.0030965 Pyridoxal 5-phosphate + 0.0030965 Ubiquinone-8 + 0.0030965 Riboflavin + RNA transcription + 0.17946 L-serine + 0.0030965 Siroheme + 0.0030965 sulfate + 0.0030965 Spermidine + 0.001885 minor teichoic acid (acetylgalactosamine glucose phosphate, n=30) + 0.0030965 5,6,7,8-Tetrahydrofolate + 0.0030965 Thiamine diphosphate + 0.21107 L-threonine + 0.047202 L-tryptophan + 0.12068 L-tyrosine + 0.025011 Undecaprenyl diphosphate + 0.090832 UTP + 0.35223 L-valine + 0.0030965 Zinc => 0.025011 Peptidoglycan polymer (n-1 subunits) + 40 ADP + 0.0030965 apoprotein + Produced biomass + 0.0030965 Cobinamide + 0.0030965 5,6-Dimethylbenzimidazole + 40 H+ + 39.9969 phosphate + 0.4846 Diphosphate | cytosol | - | - | -